Pathway: Nitrogen metabolism - Aerococcus loyolae
KEGG pathway aloy00910
Organism: Aerococcus loyolae (Prokaryotes > Bacteria > Bacilli > Aerococcus)
Derived from the reference map by orthology, which does not show that the pathway is active here.
Class: Metabolism > Energy metabolism

Reactions:
  Carbamoyl phosphate => Carbamate. ATP + Carbamate <=> ADP + Carbamoyl phosphate (R01395, EC 2.7.2.2). Catalysed by carbamate kinase: arcC (CJ190_001365).
  Ammonia => L-Glutamine. ATP + L-Glutamate + Ammonia <=> ADP + Orthophosphate + L-Glutamine (R00253, EC 6.3.1.2). Catalysed by glutamine synthetase: glnA (CJ190_001670).
  L-Glutamate <=> Ammonia. L-Glutamate + NADP+ + H2O <=> 2-Oxoglutarate + Ammonia + NADPH + H+ (R00248, EC 1.4.1.4). Catalysed by glutamate dehydrogenase (NADP+): gdhA (CJ190_004730).
